Organism: Ictidomys tridecemlineatus
Source: Rat Genome Database Pathway Ontology annotations
Evidence codes: ISO sequence orthology

Genes annotated directly (6):
- Anxa1 (annexin A1): ISO PMID:18761105
- Mknk1 (MAPK interacting serine/threonine kinase 1): ISO PMID:18761105
- Pla2g4a (phospholipase A2 group IVA): ISO PMID:18761105
- Ptgs1 (prostaglandin-endoperoxide synthase 1): ISO PMID:22679221
- Ptgs2 (prostaglandin-endoperoxide synthase 2): ISO PMID:22679221
- Vim (vimentin): ISO PMID:18761105

Further genes annotated to more specific terms (9):
- Akr1a1 (aldo-keto reductase family 1 member A1)
- Ptges3 (prostaglandin E synthase 3)
- Ptges2 (prostaglandin E synthase 2)
- Hpgds (hematopoietic prostaglandin D synthase)
- Cbr1 (carbonyl reductase 1)
- Ptges (prostaglandin E synthase)
- Prxl2b (peroxiredoxin like 2B)
- Akr1b1 (aldo-keto reductase family 1 member B)
- Ptgds (prostaglandin D2 synthase)

Pathway: cyclooxygenase mediated pathway of arachidonic acid metabolism
The cyclooxygenase pathway is one of the three major routes of arachidonic acid oxygenation.
Identifier: PW:0000461
Parent terms: is a arachidonic acid metabolic pathway
Child terms with annotated genes: prostaglandin metabolic pathway (9)
